L-tryptophan biosynthesis in Enterocloster lavalensis

Class: Amino-acid biosynthesis. Proteins placed by automatic annotation (unreviewed entries).

Sub-pathway: L-tryptophan from chorismate
Step 2 of 5: anthranilate phosphoribosyltransferase (EC 2.4.2.18). Genes: trpD (SAMN05216313_11317, A0A1I0GTF4)
  N-(5-phospho-beta-D-ribosyl)anthranilate + diphosphate = 5-phospho-alpha-D-ribose 1-diphosphate + anthranilate [RHEA:11768]
Step 3 of 5: phosphoribosylanthranilate isomerase (EC 5.3.1.24). Genes: trpF (SAMN05216313_11319, A0A1I0GTJ3)
  N-(5-phospho-beta-D-ribosyl)anthranilate = 1-(2-carboxyphenylamino)-1-deoxy-D-ribulose 5-phosphate [RHEA:21540]
Step 4 of 5: indole-3-glycerol-phosphate synthase (EC 4.1.1.48). Genes: trpC (SAMN05216313_11318, A0A1I0GT74)
  1-(2-carboxyphenylamino)-1-deoxy-D-ribulose 5-phosphate + H(+) = (1S,2R)-1-C-(indol-3-yl)glycerol 3-phosphate + CO2 + H2O [RHEA:23476]
Step 5 of 5: tryptophan synthase (EC 4.2.1.20). Genes: trpB (SAMN05216313_11320, A0A1I0GTA8), trpA (SAMN05216313_11321, A0A1I0GTN3)
  (1S,2R)-1-C-(indol-3-yl)glycerol 3-phosphate + L-serine = D-glyceraldehyde 3-phosphate + L-tryptophan + H2O [RHEA:10532]
